Protein lipoylation via endogenous pathway in Paracoccus methylarcula

Class: Protein modification. Proteins placed by automatic annotation (unreviewed entries).

Sub-pathway: protein N(6)-(lipoyl)lysine from octanoyl-[acyl-carrier-protein]
Step 1 of 2: lipoyl(octanoyl) transferase (EC 2.3.1.181). Genes: lipB (A7A09_015625, A0A422QU66)
  octanoyl-[ACP] + L-lysyl-[protein] = N(6)-octanoyl-L-lysyl-[protein] + holo-[ACP] + H(+) [RHEA:17665]
